Glycine biosynthesis in Brucella microti CCM 4915

Class: Amino-acid biosynthesis. Proteins placed by automatic annotation (unreviewed entries).

Sub-pathway: glycine from L-serine
Step 1 of 1: glycine hydroxymethyltransferase (EC 2.1.2.1). Genes: glyA (BMI_I762, C7LB71)
  (6R)-5,10-methylene-5,6,7,8-tetrahydrofolate + glycine + H2O = (6S)-5,6,7,8-tetrahydrofolate + L-serine [RHEA:15481]
